Cytoskeleton organisation > actin and tubulin folding > CCT chaperonin folding complex > subunit gamma (CCT3)
Oryza sativa Japonica Group, MapMan bin assignment (MapMan store resource 541)

Identifier: 20.3.1.3
Parent bin: Cytoskeleton organisation > actin and tubulin folding > CCT chaperonin folding complex

Genes assigned to this bin (2):
- LOC4328872 (T-complex protein 1 subunit gamma)
- LOC4341219 (T-complex protein 1 subunit gamma)
